# Flavobacterium psychrophilum FPS-S9

Carbohydrate-active enzymes of this genome, by CAZy family (locus or protein name [GenBank protein]).
Taxonomy ID: 96345
Lineage: cellular organisms; Bacteria; Pseudomonadati; FCB group; Bacteroidota/Chlorobiota group; Bacteroidota; Flavobacteriia; Flavobacteriales; Flavobacteriaceae; Flavobacterium
Glycoside Hydrolases (GH) in 8 proteins; GlycosylTransferases (GT) in 51 proteins; Carbohydrate Esterases (CE) in 4 proteins; Carbohydrate-Binding Modules (CBM) in 6 proteins

GH5 (1): H0I46_05395 [QRE26754.1]
GH13 (1): H0I46_01630 [QRE26120.1]
GH23 (1): H0I46_08145 [QRE25032.1]
GH23+CBM50+CBM50+CBM50+CBM50 (1): H0I46_00155 [QRE25855.1]
GH25 (1): H0I46_10300 [QRE25415.1]
GH73 (1): H0I46_07595 [QRE24932.1]
GH73+CBM50 (1): H0I46_10135 [QRE25383.1]
GH171 (1): H0I46_11090 [QRE25556.1]
GT2 (22): H0I46_10980 [QRE25541.1]; H0I46_11405 [QRE25614.1]; H0I46_06280 [QRE24692.1]; H0I46_06225 [QRE24683.1]; H0I46_07220 [QRE24863.1]; H0I46_10430 [QRE25436.1]; H0I46_06260 (fragment) [QRE24689.1]; H0I46_10365 [QRE25424.1]; H0I46_06235 [QRE24685.1]; H0I46_10410 [QRE25432.1]; H0I46_10360 [QRE25423.1]; H0I46_12525 [QRE25814.1]; H0I46_07365 [QRE24888.1]; H0I46_10415 [QRE25433.1]; H0I46_10535 [QRE25455.1]; H0I46_10975 [QRE25540.1]; H0I46_01130 [QRE26029.1]; H0I46_03395 [QRE26422.1]; H0I46_00890 [QRE25986.1]; H0I46_05410 [QRE26756.1]; H0I46_01860 [QRE26160.1]; H0I46_04810 [QRE26659.1]
GT4 (11): H0I46_07380 (fragment) [QRE24890.1]; H0I46_10340 [QRE25419.1]; H0I46_07385 (fragment) [QRE24891.1]; H0I46_10345 [QRE25420.1]; H0I46_06265 [QRE24690.1]; H0I46_10510 [QRE25450.1]; H0I46_06220 [QRE24682.1]; H0I46_10370 [QRE25425.1]; H0I46_10420 [QRE25434.1]; H0I46_08060 [QRE25016.1]; H0I46_04290 (BshA) [QRE26583.1]
GT5 (1): H0I46_00610 (fragment) [QRE25936.1]
GT9 (1): H0I46_12490 [QRE26993.1]
GT19 (1): H0I46_11785 (LpxB) [QRE25682.1]
GT28 (2): MurG, partial (fragment) [QED41598.1]; H0I46_08355 (MurG) [QRE25069.1]
GT30 (1): H0I46_09470 [QRE25261.1]
GT51 (4): H0I46_11290 (PbpC) [QRE25594.1]; H0I46_11875 (MtgA) [QRE25696.1]; H0I46_00565 [QRE25927.1]; H0I46_00185 [QRE25860.1]
GT119 (2): H0I46_12245 [QRE25766.1]; H0I46_08360 [QRE25070.1]
GTnc (6): H0I46_07060 [QRE24833.1]; H0I46_10400 [QRE25430.1]; H0I46_10435 [QRE25437.1]; H0I46_09675 [QRE25299.1]; H0I46_02430 [QRE26261.1]; H0I46_04190 [QRE26565.1]
CE4 (2): H0I46_11435 [QRE25619.1]; H0I46_01565 [QRE26109.1]
CE11 (1): H0I46_05205 [QRE26725.1]
CE14 (1): H0I46_03740 (Bshb1) [QRE26481.1]
CBM50 (1): H0I46_10880 (LysM) [QRE25522.1]
CBM50+CBM50+CBM50 (2): H0I46_07550 [QRE24923.1]; H0I46_10200 [QRE25395.1]
CBM50+CBM50+CBM50+CBM50 (1): H0I46_07555 [QRE24924.1]